One subsystem of EMBL GEMs Rhodovulum sulfidophilum DSM 1374, a genome-scale metabolic model of Rhodovulum sulfidophilum DSM 1374: 90 reactions and 50 genes.
The model file names no subsystems; reactions are grouped by the subsystem or pathway that their identifiers have in BiGG, VMH, KEGG or MetaCyc, so a group may be only a fragment of its pathway.

1. Adenylate kinase, EC 2.7.4.3
   AMP + ATP <-> 2 ADP  (cytosol)
   Genes: A6W98_RS01140

2. Adentylate kinase (GTP), EC 2.7.4.4
   AMP + GTP <-> ADP + GDP  (cytosol)
   Genes: A6W98_RS01140

3. Adenylate cyclase, EC 4.6.1.1
   ATP -> CAMP + Diphosphate  (cytosol)

4. 3',5'-cyclic-nucleotide phosphodiesterase, EC 3.1.4.53
   CAMP + H2O -> AMP + H+  (cytosol)
   Genes: A6W98_RS14755

5. AMP nucleosidase, EC 3.2.2.4
   AMP + H2O -> Adenine + Alpha-D-Ribose 5-phosphate  (cytosol)
   Genes: A6W98_RS02985

6. Adenine deaminase, EC 3.5.4.2
   Adenine + H+ + H2O -> Hypoxanthine + Ammonium  (cytosol)
   Genes: ade

7. Hypoxanthine dehydrogenase, EC 1.17.1.4
   H2O + Hypoxanthine + NAD+ -> H+ + NADH + Xanthine  (cytosol)
   Genes: A6W98_RS12360 or (xdhA and xdhB)

8. Purine-nucleoside phosphorylase (Xanthosine), EC 2.4.2.1
   Phosphate + Xanthosine <-> Alpha-D-Ribose 1-phosphate + Xanthine  (cytosol)
   Genes: deoD

9. Purine-nucleoside phosphorylase (Adenosine), EC 2.4.2.1
   Adenosine + Phosphate <-> Adenine + Alpha-D-Ribose 1-phosphate  (cytosol)
   Genes: deoD

10. Adenine phosphoribosyltransferase, EC 2.4.2.8
   Adenine + 5-Phospho-alpha-D-ribose 1-diphosphate -> AMP + Diphosphate  (cytosol)
   Genes: A6W98_RS13770

11. Purine-nucleoside phosphorylase (Deoxyadenosine), EC 2.4.2.1
   Deoxyadenosine + Phosphate <-> 2-Deoxy-D-ribose 1-phosphate + Adenine  (cytosol)
   Genes: deoD

12. Deoxyuridine phosphorylase, EC 2.4.2.4
   Deoxyuridine + Phosphate <-> 2-Deoxy-D-ribose 1-phosphate + Uracil  (cytosol)
   Genes: A6W98_RS16120

13. Purine-nucleoside phosphorylase (Deoxyguanosine), EC 2.4.2.4
   Deoxyguanosine + Phosphate <-> 2-Deoxy-D-ribose 1-phosphate + Guanine  (cytosol)
   Genes: deoD

14. Purine-nucleoside phosphorylase (Deoxyinosine), EC 2.4.2.4
   Deoxyinosine + Phosphate <-> 2-Deoxy-D-ribose 1-phosphate + Hypoxanthine  (cytosol)
   Genes: deoD

15. Thymidine phosphorylase, EC 2.4.2.4
   Phosphate + Thymidine <-> 2-Deoxy-D-ribose 1-phosphate + Thymine  (cytosol)
   Genes: A6W98_RS16120

16. Hypoxanthine phosphoribosyltransferase (Hypoxanthine), EC 2.4.2.8
   Hypoxanthine + 5-Phospho-alpha-D-ribose 1-diphosphate -> IMP + Diphosphate  (cytosol)
   Genes: gpt or hpt

17. 5'-nucleotidase (IMP), EC 3.1.3.5
   H2O + IMP -> Inosine + Phosphate  (cytosol)
   Genes: soxB or surE

18. Inosine hydrolase, EC 3.2.2.8
   H2O + Inosine -> Hypoxanthine + D-Ribose  (cytosol)
   Genes: A6W98_RS09310

19. Purine-nucleoside phosphorylase (Inosine), EC 2.4.2.15
   Inosine + Phosphate <-> Hypoxanthine + Alpha-D-Ribose 1-phosphate  (cytosol)
   Genes: deoD

20. Purine-nucleoside phosphorylase (Guanosine), EC 2.4.2.15
   Guanosine + Phosphate <-> Guanine + Alpha-D-Ribose 1-phosphate  (cytosol)
   Genes: deoD

21. Guanine phosphoribosyltransferase, EC 2.4.2.8
   Guanine + 5-Phospho-alpha-D-ribose 1-diphosphate -> GMP + Diphosphate  (cytosol)
   Genes: gpt or hpt or A6W98_RS13770

22. Guanylate kinase (GMP:ATP), EC 2.7.4.8
   ATP + GMP <-> ADP + GDP  (cytosol)
   Genes: gmk

23. 5'-nucleotidase (GMP), EC 3.1.3.5
   GMP + H2O -> Guanosine + Phosphate  (cytosol)
   Genes: soxB or surE or WP_081251799.1

24. Uracil phosphoribosyltransferase, EC 2.4.2.9
   5-Phospho-alpha-D-ribose 1-diphosphate + Uracil -> Diphosphate + UMP  (cytosol)
   Genes: upp

25. 5'-nucleotidase (UMP), EC 3.1.3.5
   H2O + UMP -> Phosphate + Uridine  (cytosol)
   Genes: soxB or A6W98_RS14165 or surE or WP_081251799.1

26. UMP kinase, EC 2.7.4.4
   ATP + UMP <-> ADP + UDP  (cytosol)
   Genes: pyrH or cmk

27. Xanthine dehydrogenase, EC 1.17.1.4
   H2O + NAD+ + Xanthine -> H+ + NADH + Urate  (cytosol)
   Genes: A6W98_RS12360 or (xdhA and xdhB)

28. Xanthine phosphoribosyltransferase, EC 2.4.2.8
   5-Phospho-alpha-D-ribose 1-diphosphate + Xanthine -> Diphosphate + Xanthosine 5'-phosphate  (cytosol)
   Genes: gpt

29. 5'-nucleotidase (XMP), EC 3.1.3.5
   H2O + Xanthosine 5'-phosphate -> Phosphate + Xanthosine  (cytosol)
   Genes: soxB or surE or WP_081251799.1

30. Xanthosine hydrolase, EC 3.2.2.1
   H2O + Xanthosine -> D-Ribose + Xanthine  (cytosol)
   Genes: A6W98_RS09310

31. ATP amine hydrolysis (spontaneous), EC 3.5.4.18
   ATP + H+ + H2O -> ITP + Ammonium  (cytosol)
   Genes: none (spontaneous)

32. Adentylate kinase (ITP)
   AMP + ITP <-> ADP + IDP  (cytosol)
   Genes: A6W98_RS01140

33. Nucleoside triphosphate pyrophosphorylase (itp), EC 3.6.1.8
   H2O + ITP -> H+ + IMP + Diphosphate  (cytosol)
   Genes: rdgB

34. Cytosine deaminase, EC 3.5.4.1
   Cytosine + H+ + H2O -> Ammonium + Uracil  (cytosol)
   Genes: A6W98_RS17800 or A6W98_RS07660

35. Cytidylate kinase (CMP), EC 2.7.4.25
   ATP + CMP <-> ADP + CDP  (cytosol)
   Genes: cmk

36. Nucleoside-diphosphate kinase (ATP:CDP), EC 2.7.4.6
   ATP + CDP <-> ADP + CTP  (cytosol)
   Genes: ndk

37. Nucleoside triphosphate pyrophosphorylase (ctp), EC 3.6.1.8
   CTP + H2O -> CMP + H+ + Diphosphate  (cytosol)
   Genes: mutT or mazG

38. Ribonucleoside triphosphate reductase  CTP, EC 1.17.4.2
   CTP + Reduced thioredoxin -> DCTP + H2O + Oxidized thioredoxin  (cytosol)
   Genes: WP_042459952.1

39. Nucleoside-diphosphate kinase (ATP:dCDP), EC 2.7.4.6
   ATP + DCDP <-> ADP + DCTP  (cytosol)
   Genes: ndk

40. Nucleoside triphosphate pyrophosphorylase (dctp), EC 3.6.1.65
   DCTP + H2O -> DCMP + H+ + Diphosphate  (cytosol)
   Genes: mutT or mazG

41. Cytidylate kinase (dCMP), EC 2.7.4.25
   ATP + DCMP <-> ADP + DCDP  (cytosol)
   Genes: cmk

42. 5'-nucleotidase (dCMP), EC 3.1.3.89
   DCMP + H2O -> Deoxycytidine + Phosphate  (cytosol)
   Genes: surE or WP_081251799.1

43. Deoxycytidine deaminase, EC 3.5.4.5
   Deoxycytidine + H+ + H2O -> Deoxyuridine + Ammonium  (cytosol)
   Genes: A6W98_RS16125

44. Ribonucleoside-diphosphate reductase (CDP), EC 1.17.4.1
   CDP + Reduced thioredoxin -> DCDP + H2O + Oxidized thioredoxin  (cytosol)
   Genes: trxA or trxA or A6W98_RS09500 or A6W98_RS18360 or (nrdF and nrdE)

45. Ribonucleoside-diphosphate reductase (CDP) (glutaredoxin)
   CDP + Glutaredoxin (reduced) -> DCDP + Glutaredoxin (oxidized) + H2O  (cytosol)
   Genes: (nrdF and nrdE and grxC) or (nrdF and nrdE and grxD)

46. Diguanylate cyclase
   2 GTP -> 2 Diphosphate + Cyclic diguanosine monophosphate  (cytosol)
   Genes: WP_042460890.1 or ntrX or A6W98_RS09745 or WP_081251822.1 or WP_081251924.1 or WP_081252053.1

47. GTP amine hydrolysis (spontaneous)
   GTP + H+ + H2O -> Ammonium + XTP  (cytosol)
   Genes: none (spontaneous)

48. Nucleoside triphosphate pyrophosphorylase (xtp), EC 3.6.1.66
   H2O + XTP -> H+ + Diphosphate + Xanthosine 5'-phosphate  (cytosol)
   Genes: rdgB

49. Linear diguanylate phosphodiesterase
   H2O + 5-Phosphoguanylyl(3->5)guanosine -> 2 GMP + H+  (cytosol)

50. Nucleoside-diphosphate kinase (ATP:GDP), EC 2.7.4.6
   ATP + GDP <-> ADP + GTP  (cytosol)
   Genes: ndk

51. Nucleoside-diphosphate kinase (ATP:UDP), EC 2.7.4.6
   ATP + UDP <-> ADP + UTP  (cytosol)
   Genes: ndk

52. Nucleoside triphosphate pyrophosphorylase (utp), EC 3.6.1.8
   H2O + UTP -> H+ + Diphosphate + UMP  (cytosol)
   Genes: mazG

53. Ribonucleoside triphosphate reductase  UTP, EC 1.17.4.2
   Reduced thioredoxin + UTP -> DUTP + H2O + Oxidized thioredoxin  (cytosol)
   Genes: WP_042459952.1

54. DUTP diphosphatase, EC 3.6.1.23
   DUTP + H2O -> DUMP + H+ + Diphosphate  (cytosol)
   Genes: dut

55. 5'-nucleotidase (dUMP), EC 3.1.3.89
   DUMP + H2O -> Deoxyuridine + Phosphate  (cytosol)
   Genes: A6W98_RS14165 or surE or WP_081251799.1

56. Uridylate kinase (dUMP), EC 2.7.4.9
   ATP + DUMP <-> ADP + DUDP  (cytosol)
   Genes: pyrH

57. Nucleoside-diphosphate kinase (ATP:dUDP), EC 2.7.4.6
   ATP + DUDP <-> ADP + DUTP  (cytosol)
   Genes: ndk

58. Nicotinate-nucleotide adenylyltransferase, EC 2.7.7.18
   ATP + H+ + Nicotinate D-ribonucleotide <-> Deamino-NAD+ + Diphosphate  (cytosol)
   Genes: A6W98_RS11115 or A6W98_RS08555

59. 5'-nucleotidase (CMP), EC 3.1.3.91
   CMP + H2O -> Cytidine + Phosphate  (cytosol)
   Genes: soxB or surE or WP_081251799.1

60. Cytidine deaminase, EC 3.5.4.5
   Cytidine + H+ + H2O -> Ammonium + Uridine  (cytosol)
   Genes: A6W98_RS16125

61. 5'-nucleotidase (AMP), EC 3.1.3.5
   AMP + H2O -> Adenosine + Phosphate  (cytosol)
   Genes: soxB or surE or WP_081251799.1

62. Adenosine deaminase, EC 3.5.4.4
   Adenosine + H+ + H2O -> Inosine + Ammonium  (cytosol)
   Genes: A6W98_RS16110

63. Adenosine kinase, EC 2.7.1.74
   Adenosine + ATP -> ADP + AMP + H+  (cytosol)
   Genes: A6W98_RS00535 or A6W98_RS01140

64. Nucleoside triphosphate pyrophosphorylase (gtp), EC 3.6.1.8
   GTP + H2O -> GMP + H+ + Diphosphate  (cytosol)
   Genes: mutT or mazG

65. Nucleoside triphosphate pyrophosphorylase (atp), EC 3.6.1.8
   ATP + H2O -> AMP + H+ + Diphosphate  (cytosol)
   Genes: mazG

66. Ribonucleoside-diphosphate reductase (ADP), EC 1.17.4.1
   ADP + Reduced thioredoxin -> DADP + H2O + Oxidized thioredoxin  (cytosol)
   Genes: trxA or trxA or A6W98_RS09500 or A6W98_RS18360

67. Deoxyadenylate kinase, EC 2.7.4.3
   ATP + DAMP <-> ADP + DADP  (cytosol)
   Genes: A6W98_RS01140

68. Nucleoside-diphosphate kinase (ATP:dADP), EC 2.7.4.6
   ATP + DADP <-> ADP + DATP  (cytosol)
   Genes: ndk

69. DATP amine hydrolysis (spontaneous)
   DATP + H+ + H2O -> DITP + Ammonium  (cytosol)
   Genes: none (spontaneous)

70. Nucleoside triphosphate pyrophosphorylase (ditp), EC 3.6.1.66
   DITP + H2O -> DIMP + H+ + Diphosphate  (cytosol)
   Genes: rdgB

71. 5'-nucleotidase (dIMP)
   DIMP + H2O -> Deoxyinosine + Phosphate  (cytosol)
   Genes: surE

72. Nucleoside triphosphate pyrophosphorylase (datp), EC 3.6.1.19
   DATP + H2O -> DAMP + H+ + Diphosphate  (cytosol)
   Genes: mazG

73. 5'-nucleotidase (dAMP), EC 3.1.3.89
   DAMP + H2O -> Deoxyadenosine + Phosphate  (cytosol)
   Genes: surE or WP_081251799.1

74. Deoxyadenosine deaminase, EC 3.5.4.4
   Deoxyadenosine + H+ + H2O -> Deoxyinosine + Ammonium  (cytosol)
   Genes: A6W98_RS16110

75. Ribonucleoside-diphosphate reductase (ADP) (glutaredoxin)
   ADP + Glutaredoxin (reduced) -> DADP + Glutaredoxin (oxidized) + H2O  (cytosol)
   Genes: (nrdF and nrdE and grxC) or (nrdF and nrdE and grxD)

76. Ribonucleoside-diphosphate reductase (GDP), EC 1.17.4.1
   GDP + Reduced thioredoxin -> DGDP + H2O + Oxidized thioredoxin  (cytosol)
   Genes: trxA or trxA or A6W98_RS09500 or A6W98_RS18360 or (nrdF and nrdE)

77. Deoxyguanylate kinase (dGMP:ATP), EC 2.7.4.8
   ATP + DGMP <-> ADP + DGDP  (cytosol)
   Genes: gmk

78. Nucleoside-diphosphate kinase (ATP:dGDP), EC 2.7.4.6
   ATP + DGDP <-> ADP + DGTP  (cytosol)
   Genes: ndk

79. Nucleoside triphosphate pyrophosphorylase (dgtp), EC 3.6.1.19
   DGTP + H2O -> DGMP + H+ + Diphosphate  (cytosol)
   Genes: mutT or mazG

80. 5'-nucleotidase (dGMP), EC 3.1.3.89
   DGMP + H2O -> Deoxyguanosine + Phosphate  (cytosol)
   Genes: surE or WP_081251799.1

81. Nucleoside triphosphate tripolyhydrolase, EC 3.1.5.1
   DGTP + H2O -> Deoxyguanosine + Inorganic triphosphate  (cytosol)
   Genes: A6W98_RS11160 or WP_042464757.1

82. Ribonucleoside-diphosphate reductase (GDP) (glutaredoxin)
   GDP + Glutaredoxin (reduced) -> DGDP + Glutaredoxin (oxidized) + H2O  (cytosol)
   Genes: (nrdF and nrdE and grxC) or (nrdF and nrdE and grxD)

83. Ribonucleoside-diphosphate reductase (UDP), EC 1.17.4.1
   Reduced thioredoxin + UDP -> DUDP + H2O + Oxidized thioredoxin  (cytosol)
   Genes: trxA or trxA or A6W98_RS09500 or A6W98_RS18360

84. Ribonucleoside-diphosphate reductase (UDP) (glutaredoxin)
   Glutaredoxin (reduced) + UDP -> DUDP + Glutaredoxin (oxidized) + H2O  (cytosol)
   Genes: (nrdF and nrdE and grxC) or (nrdF and nrdE and grxD)

85. Ribonucleoside triphosphate reductase  ATP, EC 1.17.4.2
   ATP + Reduced thioredoxin -> DATP + H2O + Oxidized thioredoxin  (cytosol)
   Genes: WP_042459952.1

86. Ribonucleoside triphosphate reductase  GTP, EC 1.17.4.2
   GTP + Reduced thioredoxin -> DGTP + H2O + Oxidized thioredoxin  (cytosol)
   Genes: WP_042459952.1

87. DTMP kinase, EC 2.7.4.9
   ATP + DTMP <-> ADP + DTDP  (cytosol)
   Genes: tmk

88. Nucleoside-diphosphate kinase (ATP:dTDP), EC 2.7.4.6
   ATP + DTDP <-> ADP + DTTP  (cytosol)
   Genes: ndk

89. Nucleoside triphosphate pyrophosphorylase (dttp), EC 3.6.1.19
   DTTP + H2O -> DTMP + H+ + Diphosphate  (cytosol)
   Genes: mazG

90. 5'-nucleotidase (dTMP), EC 3.1.3.89
   DTMP + H2O -> Phosphate + Thymidine  (cytosol)
   Genes: A6W98_RS14165 or surE or WP_081251799.1

Genes: A6W98_RS16110, ade, A6W98_RS01140, A6W98_RS00535, A6W98_RS13770, A6W98_RS02985, A6W98_RS17800, A6W98_RS07660, A6W98_RS16125, cmk, gmk, WP_042460890.1, ntrX, A6W98_RS09745, WP_081251822.1, WP_081251924.1, WP_081252053.1, tmk, A6W98_RS16120, dut, gpt, hpt, A6W98_RS12360, xdhA, xdhB, A6W98_RS09310, ndk, A6W98_RS11115, A6W98_RS08555, A6W98_RS14165, surE, WP_081251799.1, soxB, mutT, mazG, rdgB, A6W98_RS11160, WP_042464757.1, A6W98_RS14755, deoD, trxA, A6W98_RS09500, A6W98_RS18360, nrdF, nrdE, grxC, grxD, WP_042459952.1, pyrH, upp

Subsystem: Nucleotide Salvage Pathway